EMBL GEMs Arcobacter lekithochrous LFT 1 7: Valine, leucine, and isoleucine metabolism
Organism: Arcobacter lekithochrous LFT 1 7
15 reactions and 12 genes.
The model file names no subsystems; reactions are grouped by the subsystem or pathway that their identifiers have in BiGG, VMH, KEGG or MetaCyc, so a group may be only a fragment of its pathway.

1. Acetolactate synthase, EC 2.2.1.6
   H+ + 2 Pyruvate => (S)-2-Acetolactate + CO2  (cytosol)
   Genes: (WP_071625426.1 and WP_071625427.1) or (WP_071625427.1 and WP_071626504.1)

2. Ketol-acid reductoisomerase (2,3-dihydroxy-3-methylbutanoate), EC 1.1.1.86
   (R)-2,3-Dihydroxy-3-methylbutanoate + NADP+ <=> (S)-2-Acetolactate + H+ + NADPH  (cytosol)
   Genes: WP_071627518.1

3. Dihydroxy-acid dehydratase (2,3-dihydroxy-3-methylbutanoate), EC 4.2.1.9
   (R)-2,3-Dihydroxy-3-methylbutanoate => 3-Methyl-2-oxobutanoate + H2O  (cytosol)
   Genes: WP_071628238.1

4. 2-isopropylmalate synthase, EC 2.3.3.13
   3-Methyl-2-oxobutanoate + Acetyl-CoA + H2O => 3-Carboxy-3-hydroxy-4-methylpentanoate + CoA + H+  (cytosol)
   Genes: WP_071626180.1

5. 2-isopropylmalate hydratase, EC 4.2.1.33
   2-Isopropylmaleate + H2O <=> 3-Carboxy-3-hydroxy-4-methylpentanoate  (cytosol)
   Genes: WP_071626764.1 and WP_083574576.1

6. Valine transaminase, EC 2.6.1.6
   2-Oxoglutarate + L-Valine <=> 3-Methyl-2-oxobutanoate + L-Glutamate  (cytosol)
   Genes: WP_071626701.1

7. Isoleucine transaminase, EC 2.6.1.42
   2-Oxoglutarate + L-Isoleucine <=> (S)-3-Methyl-2-oxopentanoate + L-Glutamate  (cytosol)
   Genes: WP_071626701.1

8. Leucine transaminase (irreversible), EC 2.6.1.67
   4-Methyl-2-oxopentanoate + L-Glutamate => 2-Oxoglutarate + L-Leucine  (cytosol)
   Genes: WP_071626701.1

9. 3-isopropylmalate dehydrogenase, EC 1.1.1.85
   3-Carboxy-2-hydroxy-4-methylpentanoate + NAD+ => 3-Carboxy-4-methyl-2-oxopentanoate + H+ + NADH  (cytosol)
   Genes: WP_071625709.1

10. 2-Oxo-4-methyl-3-carboxypentanoate decarboxylation, EC 1.1.1.85
   3-Carboxy-4-methyl-2-oxopentanoate + H+ => 4-Methyl-2-oxopentanoate + CO2  (cytosol)
   Genes: none (spontaneous)

11. 3-isopropylmalate dehydratase, EC 4.2.1.33
   3-Carboxy-2-hydroxy-4-methylpentanoate <=> 2-Isopropylmaleate + H2O  (cytosol)
   Genes: WP_071626764.1 and WP_083574576.1

12. L-threonine deaminase, EC 4.3.1.19
   L-Threonine => 2-Oxobutanoate + Ammonium  (cytosol)
   Genes: WP_071626316.1 or WP_071626424.1

13. 2-aceto-2-hydroxybutanoate synthase, EC 2.2.1.6
   2-Oxobutanoate + H+ + Pyruvate => (S)-2-Aceto-2-hydroxybutanoate + CO2  (cytosol)
   Genes: (WP_071625426.1 and WP_071625427.1) or (WP_071625427.1 and WP_071626504.1)

14. Ketol-acid reductoisomerase (2-Acetolactate), EC 1.1.1.86
   (S)-2-Aceto-2-hydroxybutanoate + H+ + NADPH <=> (R)-2,3-Dihydroxy-3-methylpentanoate + NADP+  (cytosol)
   Genes: WP_071627518.1

15. Dihydroxy-acid dehydratase (2,3-dihydroxy-3-methylpentanoate), EC 4.2.1.9
   (R)-2,3-Dihydroxy-3-methylpentanoate => (S)-3-Methyl-2-oxopentanoate + H2O  (cytosol)
   Genes: WP_071628238.1

Genes: WP_071625426.1, WP_071625427.1, WP_071626504.1, WP_071628238.1, WP_071626701.1, WP_071625709.1, WP_071626764.1, WP_083574576.1, WP_071626180.1, WP_071627518.1, WP_071626316.1, WP_071626424.1